A KEGG organism pathway
Organism: Cellulomonas gilvus (Prokaryotes > Bacteria > Actinomycetota > Cellulomonas)
The steps and any description are KEGG's general ones. This genome's genes are matched to them by orthology.
Only part of this genome's gene assignments is listed here.

## Reactions
- L-Selenocysteine => L-Alanine + Hydrogen selenide. L-Selenocysteine + Reduced acceptor <=> Hydrogen selenide + L-Alanine + Acceptor (R03599, EC 4.4.1.16). Catalysed by cysteine desulfurase / selenocysteine lyase: Celgi_1919.
- Selenate => Adenylyl selenate. ATP + Selenate <=> Diphosphate + Adenylyl selenate (R04929, EC 2.7.7.4). Catalysed by sulfate adenylyltransferase subunit 1: Celgi_1091, Celgi_1494; sulfate adenylyltransferase subunit 2: Celgi_1090, Celgi_1495; sulfate adenylyltransferase: Celgi_1085.
- L-Selenocysteine => L-Selenocystathionine. O-Phosphorylhomoserine + L-Selenocysteine <=> L-Selenocystathionine + Orthophosphate (R04944, EC 2.5.1.48). Catalysed by cystathionine gamma-synthase: Celgi_1153, Celgi_1364.
- L-Selenocystathionine => Selenohomocysteine. L-Selenocystathionine + H2O <=> Selenohomocysteine + Ammonia + Pyruvate (R04941, EC 4.4.1.13). Catalysed by cysteine-S-conjugate beta-lyase: Celgi_0093.
- Selenohomocysteine => L-Selenomethionine. Selenohomocysteine + 5-Methyltetrahydropteroyltri-L-glutamate <=> L-Selenomethionine + Tetrahydropteroyltri-L-glutamate (R09365, EC 2.1.1.14). Catalysed by 5-methyltetrahydropteroyltriglutamate--homocysteine methyltransferase: Celgi_0094.
- L-Selenomethionine => Selenomethionyl-tRNA(Met). ATP + L-Selenomethionine + tRNA(Met) <=> AMP + Diphosphate + Selenomethionyl-tRNA(Met) (R04773, EC 6.1.1.10). Catalysed by methionyl-tRNA synthetase: Celgi_0580.
- L-Selenocysteine => L-Selenocystathionine. O-Succinyl-L-homoserine + L-Selenocysteine <=> L-Selenocystathionine + Succinate (R04946, EC 2.5.1.48). Catalysed by cystathionine gamma-synthase: Celgi_1153, Celgi_1364.
- Selenite => Hydrogen selenide. Hydrogen selenide + 3 NADP+ + 3 H2O <=> Selenite + 3 NADPH + 5 H+ (R03596, EC 1.8.1.9). Catalysed by thioredoxin reductase (NADPH): Celgi_2697, Celgi_3196.
- Methylselenic acid => Methaneselenol. 2 NADPH + 2 H+ + Methylselenic acid <=> 2 NADP+ + 2 H2O + Methaneselenol (R09372, EC 1.8.1.9). Catalysed by thioredoxin reductase (NADPH): Celgi_2697, Celgi_3196.

Name of this pathway: Selenocompound metabolism - Cellulomonas gilvus
KEGG pathway cga00450
Class: Metabolism > Metabolism of other amino acids
